# RNA processing > pre-mRNA splicing > spliceosome-associated non-snRNP MOS4-associated complex (MAC) > associated components > component Bud31

Organism: Lolium perenne
Source: MapMan bin assignment (PLAZA 5.0)

Genes assigned to this bin (2):
- V3.Lp_chr1_0G16030
- V3.Lp_chr3_0G20986

Identifier: 16.2.5.2.9
Parent bin: RNA processing > pre-mRNA splicing > spliceosome-associated non-snRNP MOS4-associated complex (MAC) > associated components
